4-aminobutanoate degradation in Neomonachus schauinslandi

Class: Amino-acid degradation. Proteins placed by automatic annotation (unreviewed entries).

Member: succinate-semialdehyde dehydrogenase (NAD(+)) (EC 1.2.1.24); succinate-semialdehyde dehydrogenase [NAD(P)(+)] (EC 1.2.1.16). Genes: ALDH5A1 (A0A2Y9HLM1)
  succinate semialdehyde + NAD(+) + H2O = succinate + NADH + 2 H(+) [RHEA:13217]
